# Glutathione metabolism - Edaphobacter sp. 12200R-103
KEGG pathway eda00480
Organism: Edaphobacter sp. 12200R-103 (Prokaryotes > Bacteria > Acidobacteriota > Edaphobacter)
Projected from a reference pathway through KEGG orthologs, so not all of it need apply to this organism.
Class: Metabolism > Metabolism of other amino acids

Reactions
* Glutathione => Glutathione disulfide. Hydrogen peroxide + 2 Glutathione <=> Glutathione disulfide + 2 H2O (R00274, EC 1.11.1.9). Catalysed by glutathione peroxidase: GWR55_09220.
* Glutathione => Cys-Gly + L-Glutamate. Glutathione + H2O <=> Cys-Gly + L-Glutamate (R00494, EC 3.4.19.13). Catalysed by gamma-glutamyltranspeptidase / glutathione hydrolase: ggt (GWR55_15145).
* Cys-Gly => Glycine + L-Cysteine. Cys-Gly + H2O <=> L-Cysteine + Glycine (R00899, EC 3.4.11.1). Catalysed by leucyl aminopeptidase: GWR55_05505.
* Glutathione + L-Amino acid => (5-L-Glutamyl)-L-amino acid + Cys-Gly. Glutathione + L-Amino acid <=> Cys-Gly + (5-L-Glutamyl)-L-amino acid (R01262, EC 2.3.2.2). Catalysed by gamma-glutamyltranspeptidase / glutathione hydrolase: ggt.
* R-S-Glutathione => R-S-Cysteinylglycine + L-Glutamate. R-S-Glutathione + H2O <=> R-S-Cysteinylglycine + L-Glutamate (R03916, EC 2.3.2.2). Catalysed by gamma-glutamyltranspeptidase / glutathione hydrolase: ggt.
* R-S-Cysteinylglycine => S-Substituted L-cysteine + Glycine. R-S-Cysteinylglycine + H2O <=> S-Substituted L-cysteine + Glycine (R04951, EC 3.4.11.1). Catalysed by leucyl aminopeptidase: GWR55_05505.
* NADP+ => NADPH. Isocitrate + NADP+ <=> 2-Oxoglutarate + CO2 + NADPH + H+ (R00267, EC 1.1.1.42). Catalysed by isocitrate dehydrogenase: GWR55_06030.
* NADP+ => NADPH. 6-Phospho-D-gluconate + NADP+ <=> D-Ribulose 5-phosphate + CO2 + NADPH + H+ (R01528, EC 1.1.1.44). Catalysed by 6-phosphogluconate dehydrogenase: gnd (GWR55_03505), gnd (GWR55_17925), gnd (GWR55_18770).
* NADP+ => NADPH. beta-D-Glucose 6-phosphate + NADP+ <=> D-Glucono-1,5-lactone 6-phosphate + NADPH + H+ (R02736, EC 1.1.1.363, 1.1.1.49). Catalysed by glucose-6-phosphate 1-dehydrogenase: zwf (GWR55_03510), zwf (GWR55_17930).
